Organism: Lentzea xinjiangensis. Proteins placed by automatic annotation (unreviewed entries).

Other members. Genes: SAMN05216188_12334 (A0A1H9UYX0)

Pathway: hopanoid biosynthesis (secondary metabolite biosynthesis) in Lentzea xinjiangensis.
